Organism: Fructobacillus pseudoficulneus. Proteins placed by automatic annotation (unreviewed entries).

Sub-pathway: 5-phospho-alpha-D-ribose 1-diphosphate from D-ribose 5-phosphate (route I)
Step 1 of 1: ribose-phosphate diphosphokinase (EC 2.7.6.1). Genes: prsA (FPFC_050320, A0A3F3GV56)
  D-ribose 5-phosphate + ATP = 5-phospho-alpha-D-ribose 1-diphosphate + AMP + H(+) [RHEA:15609]

Pathway: 5-phospho-alpha-D-ribose 1-diphosphate biosynthesis (metabolic intermediate biosynthesis) in Fructobacillus pseudoficulneus.
